Entner-Doudoroff pathway in Rhodanobacter denitrificans 2APBS1

Genome GCF_000230695.2 (Gammaproteobacteria); 1 of 1 orthologous groups present.

- Eda, 2-keto-3-deoxy-6-phosphogluconate aldolase (COG0800; EC 4.1.2.14): R2APBS1_RS00615 (WP_015446443.1, 217 aa)
